Organism: Streptomyces luteogriseus. Proteins placed by automatic annotation (unreviewed entries).

Member: N-acetylmuramic acid 6-phosphate etherase (EC 4.2.1.126). Genes: murQ (BJ965_004223, A0A7W7DPG2)
  N-acetyl-D-muramate 6-phosphate + H2O = N-acetyl-D-glucosamine 6-phosphate + (R)-lactate [RHEA:26410]

Pathway: N-acetylmuramate degradation (amino-sugar metabolism) in Streptomyces luteogriseus.
